Isopentenyl diphosphate biosynthesis via mevalonate pathway in Lophiotrema nucula

Class: Isoprenoid biosynthesis. Proteins placed by automatic annotation (unreviewed entries).

Sub-pathway: isopentenyl diphosphate from (R)-mevalonate
Step 1 of 3: mevalonate kinase (EC 2.7.1.36). Genes: BDV96DRAFT_580674 (A0A6A5Z259)
  (R)-mevalonate + ATP = (R)-5-phosphomevalonate + ADP + H(+) [RHEA:17065]
Step 2 of 3: phosphomevalonate kinase (EC 2.7.4.2). Genes: BDV96DRAFT_641439 (A0A6A5ZP49)
  (R)-5-phosphomevalonate + ATP = (R)-5-diphosphomevalonate + ADP [RHEA:16341]
Step 3 of 3: diphosphomevalonate decarboxylase (EC 4.1.1.33). Genes: BDV96DRAFT_489664 (A0A6A5ZEL2)
  (R)-5-diphosphomevalonate + ATP = isopentenyl diphosphate + ADP + CO2 + phosphate [RHEA:23732]

Not placed at a step:
Other members. Genes: BDV96DRAFT_330047 (A0A6A5YK21)
